Thiamine diphosphate biosynthesis in Clostridium fallax

Class: Cofactor biosynthesis. Proteins placed by automatic annotation (unreviewed entries).

Sub-pathway: 4-methyl-5-(2-phosphoethyl)-thiazole from 5-(2-hydroxyethyl)-4-methylthiazole
Step 1 of 1: hydroxyethylthiazole kinase (EC 2.7.1.50). Genes: thiM (SAMN05443638_101167, A0A1M4STL3)
  5-(2-hydroxyethyl)-4-methylthiazole + ATP = 4-methyl-5-(2-phosphooxyethyl)-thiazole + ADP + H(+) [RHEA:24212]

Sub-pathway: thiamine phosphate from 4-amino-2-methyl-5-diphosphomethylpyrimidine and 4-methyl-5-(2-phosphoethyl)-thiazole
Step 1 of 1: thiamine phosphate synthase (EC 2.5.1.3). Genes: thiE (SAMN05443638_101166, A0A1M4STK0)
  2-[(2R,5Z)-2-carboxy-4-methylthiazol-5(2H)-ylidene]ethyl phosphate + 4-amino-2-methyl-5-(diphosphooxymethyl)pyrimidine + 2 H(+) = thiamine phosphate + CO2 + diphosphate [RHEA:47844]
  2-(2-carboxy-4-methylthiazol-5-yl)ethyl phosphate + 4-amino-2-methyl-5-(diphosphooxymethyl)pyrimidine + 2 H(+) = thiamine phosphate + CO2 + diphosphate [RHEA:47848]
  4-methyl-5-(2-phosphooxyethyl)-thiazole + 4-amino-2-methyl-5-(diphosphooxymethyl)pyrimidine + H(+) = thiamine phosphate + diphosphate [RHEA:22328]

Not placed at a step:
Member: aminopyrimidine aminohydrolase (EC 3.5.99.2). Genes: SAMN05443638_10220 (A0A1M4T5C2)
  4-amino-5-aminomethyl-2-methylpyrimidine + H2O = 4-amino-5-hydroxymethyl-2-methylpyrimidine + NH4(+) [RHEA:31799]
  thiamine + H2O = 5-(2-hydroxyethyl)-4-methylthiazole + 4-amino-5-hydroxymethyl-2-methylpyrimidine + H(+) [RHEA:17509]
